One subsystem of AGORA2 Ureibacillus thermosphaericus str Thermo BF, a genome-scale metabolic model of Ureibacillus thermosphaericus str Thermo BF, version 2.01: 15 reactions and 18 genes.

- ATP + 5-Phospho-alpha-D-ribose 1-diphosphate → Diphosphate + 1-(5-Phosphoribosyl)-ATP in the cytosol. ATP phosphoribosyltransferase (EC 2.4.2.17), encoded by 1160707.3.1878_1.peg or 1160707.3.1879_2.peg.
- H2O + 1-(5-Phosphoribosyl)-ATP → H+ + Diphosphate + 1-(5-Phosphoribosyl)-AMP in the cytosol. phosphoribosyl-ATP pyrophosphatase (EC 3.6.1.31), encoded by 1160707.3.1873_5_4.peg.
- H2O + 1-(5-Phosphoribosyl)-AMP → 1-(5-Phosphoribosyl)-5-[(5-phosphoribosylamino)methylideneamino]imidazole-4-carboxamide in the cytosol. phosphoribosyl-AMP cyclohydrolase (EC 3.5.4.19), encoded by 1160707.3.1873_5_4.peg.
- 1-(5-Phosphoribosyl)-5-[(5-phosphoribosylamino)methylideneamino]imidazole-4-carboxamide ⇌ 5-[(5-phospho-1-deoxyribulos-1-ylamino)methylideneamino]-1-(5-phosphoribosyl)imidazole-4-carboxamide in the cytosol. 1-(5-phosphoribosyl)-5-[(5-phosphoribosylamino)methylideneamino)imidazole-4-carboxamide isomerase (EC 5.3.1.16), encoded by 1160707.3.2554_6.peg.
- L-glutamine + 5-[(5-phospho-1-deoxyribulos-1-ylamino)methylideneamino]-1-(5-phosphoribosyl)imidazole-4-carboxamide → 5-Amino-1-(5-Phospho-D-ribosyl)imidazole-4-carboxamide + D-erythro-1-(Imidazol-4-yl)glycerol 3-phosphate + L-glutamate + H+ in the cytosol. Imidazole-glycerol-3-phosphate synthase (EC 2.4.2.-), encoded by 1160707.3.1875_7.peg.
- D-erythro-1-(Imidazol-4-yl)glycerol 3-phosphate → H2O + 3-(Imidazol-4-yl)-2-oxopropyl phosphate in the cytosol. imidazoleglycerol-phosphate dehydratase (EC 4.2.1.19), encoded by 1160707.3.1876_8.peg.
- 2-Oxoglutarate + L-Histidinol phosphate ⇌ L-glutamate + 3-(Imidazol-4-yl)-2-oxopropyl phosphate in the cytosol. Histidinol-phosphate aminotransferase (EC 2.6.1.9), encoded by 1160707.3.216_9.peg.
- H2O + L-Histidinol phosphate → L-Histidinol + phosphate in the cytosol. histidinol-phosphatase (EC 3.1.3.15), encoded by 1160707.3.350_11.peg.
- H2O + L-Histidinol + 2 NAD+ → 3 H+ + L-histidine + 2 NADH in the cytosol. histidinol dehydrogenase (EC 1.1.1.23), encoded by 1160707.3.1877_15.peg.
- L-Histidinol + NAD+ ⇌ H+ + L-Histidinal + NADH in the cytosol. L-histidinol:NAD+ oxidoreductase, encoded by g.24961.CDS.1883 or g.24961.CDS.1883.
- H2O + L-Histidinal + NAD+ → 2 H+ + L-histidine + NADH in the cytosol. L-histidinal:NAD+ oxidoreductase, encoded by g.24961.CDS.1883 or g.24961.CDS.1883.
- H2O + imidazole-4-acetaldehyde + NAD+ → 2 H+ + imidazol-4-ylacetate + NADH in the cytosol. Imidazole Acetaldeyde Dehydrogenase (EC 1.2.1.3), encoded by g.24961.CDS.1639 or g.24961.CDS.1786 or g.24961.CDS.1290 or g.24961.CDS.2387.
- H2O + Indole-3-acetamide → indole-3-acetate + Ammonium in the cytosol. iad[c] amidohydrolase (EC 3.5.1.4), encoded by g.24961.CDS.699.
- 4-Imidazolone-5-propanoate + H2O → N-Formimidoyl-L-glutamate + H+ in the cytosol. Imidazolonepropionase (EC 3.5.2.7), encoded by g.24961.CDS.2678.
- N-Formimidoyl-L-glutamate + H2O + H+ → Formamide + L-glutamate in the cytosol. formimidoylglutamase (EC 3.5.3.8), encoded by g.24961.CDS.1721 or g.24961.CDS.1766.

Genes: 1160707.3.1878_1.peg, 1160707.3.1879_2.peg, g.24961.CDS.1721, g.24961.CDS.1766, 1160707.3.1877_15.peg, g.24961.CDS.1883, 1160707.3.350_11.peg, 1160707.3.216_9.peg, 1160707.3.1875_7.peg, 1160707.3.1876_8.peg, g.24961.CDS.1639, g.24961.CDS.1786, g.24961.CDS.1290, g.24961.CDS.2387, g.24961.CDS.699, g.24961.CDS.2678, 1160707.3.1873_5_4.peg, 1160707.3.2554_6.peg

Subsystem: Histidine metabolism